A KEGG organism pathway
Organism: Devosia oryziradicis (Prokaryotes > Bacteria > Alphaproteobacteria > Devosia)
The steps and any description are KEGG's general ones. This genome's genes are matched to them by orthology.

Interactions and regulation (reference wiring, genes placed by orthology):
JI749_00925 [ptsH] activates JI749_00930 [manXa] by phosphorylation.
JI749_00930 [manXa] is linked to D-Mannose 6-phosphate (relation type not given).
D-Mannose is linked to JI749_00930 [manXa] (relation type not given).
Nitrogen is linked to JI749_01560 [ptsN] (relation type not given).

Genes:
JI749_00925: HPr family phosphocarrier protein [K02784]
JI749_00930: PTS sugar transporter subunit IIA [K02793; EC 2.7.1.191]
ptsP (JI749_04815): phosphoenolpyruvate--protein phosphotransferase [K08484; EC 2.7.3.9]
JI749_01560: PTS sugar transporter subunit IIA [K02806; EC 2.7.1.-]

The pathway described above: Phosphotransferase system (PTS) - Devosia oryziradicis
KEGG pathway doy02060
Class: Environmental Information Processing > Membrane transport
